Pathway: Methane metabolism - Enterobacter quasiroggenkampii
KEGG pathway equ00680
Organism: Enterobacter quasiroggenkampii (Prokaryotes > Bacteria > Enterobacteria > Enterobacter)
Derived from the reference map by orthology, which does not show that the pathway is active here.
Class: Metabolism > Energy metabolism

Methane is metabolized principally by methanotrophs and methanogens in the global carbon cycle. Methanotrophs consume methane as the only source of carbon, while methanogens produce methane as a metabolic byproduct. Methylotrophs, which are microorganisms that can obtain energy for growth by oxidizing one-carbon compounds, such as methanol and methane, are situated between methanotrophs and methanogens. Methanogens can obtain energy for growth by converting a limited number of substrates to methane under anaerobic conditions. Three types of methanogenic pathways are known: CO2 to methane, methanol to methane, and acetate to methane. Methanogens use 2-mercaptoethanesulfonate (CoM; coenzyme M) as the terminal methyl carrier in methanogenesis and have four enzymes for CoM biosynthesis. Coenzyme B-Coenzyme M heterodisulfide reductase (Hdr), requiring for the final reaction steps of methanogenic pathway, is divided into two types: cytoplasmic HdrABC in most methanogens and membrane-bound HdrED in Methanosarcina species. In methanotrophs and methyltrophs methane is oxidized to form formaldehyde, which is at the diverging point for further oxidation to CO2 for energy source and assimilation for biosynthesis. There are three pathways that convert formaldehyde to C2 or C3 compounds: serine pathway, ribulose monophosphate pathway, and xylulose monophosphate pathway. The first two pathways are found in prokaryotes and the third is found in yeast. As a special case of methylotrophs, various amines can be used as carbon sources in trimethylamine metabolism.

Serine biosynthesis, glycerate-3P => serine (module M00020, complete in this genome)
1. 3-Phospho-D-glycerate => 3-Phosphonooxypyruvate. 3-Phospho-D-glycerate + NAD+ <=> 3-Phosphonooxypyruvate + NADH + H+ (R01513, EC 1.1.1.95). Catalysed by D-3-phosphoglycerate dehydrogenase / 2-oxoglutarate reductase: serA (OM418_18275), OM418_20950.
2. 3-Phosphonooxypyruvate => O-Phospho-L-serine. O-Phospho-L-serine + 2-Oxoglutarate <=> 3-Phosphonooxypyruvate + L-Glutamate (R04173, EC 2.6.1.52). Catalysed by phosphoserine aminotransferase: serC (OM418_07255).
3. O-Phospho-L-serine => L-Serine. O-Phospho-L-serine + H2O <=> L-Serine + Orthophosphate (R00582, EC 3.1.3.3). Catalysed by phosphoserine phosphatase: serB (OM418_03145).

Formaldehyde assimilation, xylulose monophosphate pathway (module M00344, partly present)
1. Formaldehyde => Glycerone. Reaction R01440. No gene is listed for this step.
2. Glycerone => Glycerone phosphate. Reaction R01011. No gene is listed for this step.
3. Glycerone phosphate <=> D-Fructose 1,6-bisphosphate. D-Fructose 1,6-bisphosphate <=> Glycerone phosphate + D-Glyceraldehyde 3-phosphate (R01068, EC 4.1.2.13). Catalysed by fructose-bisphosphate aldolase, class II: OM418_01655, fbaA (OM418_18305); fructose-bisphosphate aldolase, class I: fbaB (OM418_14490).
4. D-Fructose 1,6-bisphosphate => D-Fructose 6-phosphate. D-Fructose 1,6-bisphosphate + H2O <=> D-Fructose 6-phosphate + Orthophosphate (R00762, EC 3.1.3.11). Catalysed by fructose-1,6-bisphosphatase II: glpX (OM418_21760); fructose-1,6-bisphosphatase I: fbp (OM418_02325).

Further reactions
Glycine => L-Serine. 5,10-Methylenetetrahydrofolate + Glycine + H2O <=> Tetrahydrofolate + L-Serine (R00945, EC 2.1.2.1). Catalysed by glycine hydroxymethyltransferase: OM418_16495.
2-Phospho-D-glycerate <=> Phosphoenolpyruvate. 2-Phospho-D-glycerate <=> Phosphoenolpyruvate + H2O (R00658, EC 4.2.1.11). Catalysed by enolase 1/2/3: eno (OM418_17565).
Phosphoenolpyruvate => Oxaloacetate. Orthophosphate + Oxaloacetate <=> H2O + Phosphoenolpyruvate + CO2 (R00345, EC 4.1.1.31). Catalysed by phosphoenolpyruvate carboxylase: ppc (OM418_21655).
Oxaloacetate => (S)-Malate. (S)-Malate + NAD+ <=> Oxaloacetate + NADH + H+ (R00342, EC 1.1.1.37). Catalysed by malate dehydrogenase: mdh (OM418_19945).
Acetate <=> Acetyl phosphate. ATP + Acetate <=> ADP + Acetyl phosphate (R00315, EC 2.7.2.1). Catalysed by acetate kinase: ackA (OM418_15375).
Acetyl phosphate <=> Acetyl-CoA. Acetyl-CoA + Orthophosphate <=> CoA + Acetyl phosphate (R00230, EC 2.3.1.8). Catalysed by phosphate acetyltransferase: pta (OM418_15380).
Acetate <=> Acetyl-CoA. ATP + Acetate + CoA <=> AMP + Diphosphate + Acetyl-CoA (R00235, EC 6.2.1.1). Catalysed by acetyl-CoA synthetase: acs (OM418_01615).
(2R)-3-Sulfolactate => 3-Sulfopyruvate. (2R)-3-Sulfolactate + NAD+ <=> 3-Sulfopyruvate + NADH + H+ (R07136, EC 1.1.1.37). Catalysed by malate dehydrogenase: mdh.
D-Fructose 6-phosphate => D-Fructose 1,6-bisphosphate. ATP + D-Fructose 6-phosphate <=> ADP + D-Fructose 1,6-bisphosphate (R00756, EC 2.7.1.11). Catalysed by 6-phosphofructokinase 1: pfkA (OM418_21800); 6-phosphofructokinase 2: pfkB (OM418_08815).
L-Serine => 5,10-Methylenetetrahydromethanopterin. L-Serine + 5,6,7,8-Tetrahydromethanopterin <=> 5,10-Methylenetetrahydromethanopterin + Glycine + H2O (R09099, EC 2.1.2.1). Catalysed by glycine hydroxymethyltransferase: OM418_16495.
2-Phospho-D-glycerate <=> 3-Phospho-D-glycerate (R01518, EC 5.4.2.11, 5.4.2.12). Catalysed by 2,3-bisphosphoglycerate-dependent phosphoglycerate mutase: gpmA (OM418_06300); 2,3-bisphosphoglycerate-independent phosphoglycerate mutase: gpmM (OM418_00580); 2,3-bisphosphoglycerate-dependent phosphoglycerate mutase: gpmB (OM418_03190).
Formate => CO2. Formate + NAD+ <=> H+ + CO2 + NADH (R00519, EC 1.17.1.9). Catalysed by formate dehydrogenase major subunit: fdnG (OM418_21915); formate dehydrogenase iron-sulfur subunit: fdxH (OM418_21920); formate dehydrogenase subunit gamma: fdoI (OM418_21925).
CO2 => Formate. CO2 + Hydrogen <=> Formate (R12754, EC 1.17.98.5). Catalysed by formate dehydrogenase (hydrogenase) / hydrogen-dependent carbon dioxide reductase: fdhF (OM418_01635), fdhF (OM418_09105).
Pyruvate => Phosphoenolpyruvate. ATP + Pyruvate + H2O <=> AMP + Phosphoenolpyruvate + Orthophosphate (R00199, EC 2.7.9.2). Catalysed by pyruvate, water dikinase: ppsA (OM418_08975).
S-(Hydroxymethyl)glutathione => S-Formylglutathione. S-(Hydroxymethyl)glutathione + NAD+ <=> S-Formylglutathione + NADH + H+ (R06983, EC 1.1.1.284). Catalysed by S-(hydroxymethyl)glutathione dehydrogenase / alcohol dehydrogenase: OM418_10630.
S-Formylglutathione => Formate. S-Formylglutathione + H2O <=> Formate + Glutathione (R00527, EC 3.1.2.12). Catalysed by S-formylglutathione hydrolase: fghA (OM418_14805).

Compounds on the reference map, across all species
CO2; Pyruvate; Acetyl-CoA; Acetate; Oxaloacetate; Glycine; Glyoxylate; Formate; L-Serine; Formaldehyde; Phosphoenolpyruvate; L-Tyrosine; D-Fructose 6-phosphate; Tetrahydrofolate; Glycerone phosphate; D-Glyceraldehyde 3-phosphate; Methanol; 5,10-Methylenetetrahydrofolate; (S)-Malate; Hydroxypyruvate; Glycerone; 3-Phospho-D-glycerate; D-Ribulose 5-phosphate; Methylamine; Acetyl phosphate; D-Xylulose 5-phosphate; CO; D-Glycerate; 2-Oxoadipate; D-Fructose 1,6-bisphosphate; Tyramine; Dimethylamine; Trimethylamine; Sulfoacetaldehyde; 2-Phospho-D-glycerate; Methanofuran; Coenzyme F420; Formylmethanofuran; O-Phospho-L-serine; S-Formylglutathione; N-Methyl-L-glutamate; Reduced coenzyme F420; Trimethylamine N-oxide; 5,6,7,8-Tetrahydromethanopterin; 5-Formyl-5,6,7,8-tetrahydromethanopterin; Methane; 3-Phosphonooxypyruvate; Coenzyme M; 2-(Methylthio)ethanesulfonate; 5,10-Methenyltetrahydromethanopterin; L-Malyl-CoA; 5,10-Methylenetetrahydromethanopterin; 5-Methyl-5,6,7,8-tetrahydromethanopterin; Coenzyme B; 5-Amino-6-(1-D-ribitylamino)uracil; Coenzyme M 7-mercaptoheptanoylthreonine-phosphate heterodisulfide; 3-Sulfopyruvate; D-arabino-Hex-3-ulose 6-phosphate; (2R)-O-Phospho-3-sulfolactate; (2R)-3-Sulfolactate; S-(Hydroxymethyl)glutathione; (R)-(Homo)2-citrate; 2-Oxopimelate; 2-Oxosuberate; 7-Oxoheptanoic acid; 7-Mercaptoheptanoic acid; 7-Mercaptoheptanoylthreonine; (-)-threo-Iso(homo)2-citrate; (R)-(Homo)3-citrate; (-)-threo-Iso(homo)3-citrate; 5-Methyl-H4SPT; Tetrahydrosarcinapterin; Coenzyme F420-3; Coenzyme F420-1; Coenzyme F420-0; 7,8-Didemethyl-8-hydroxy-5-deazariboflavin; (2S)-Lactyl-2-diphospho-5'-guanosine; (2S)-2-Phospholactate; cis-(Homo)2-aconitate; cis-(Homo)3-aconitate; gamma-Glutamyltyramine; (5-Formylfuran-3-yl)methyl phosphate; [5-(Aminomethyl)furan-3-yl]methyl phosphate; [5-(Aminomethyl)furan-3-yl]methyl diphosphate; (4-{4-[2-(gamma-L-Glutamylamino)ethyl]phenoxymethyl}furan-2-yl)methanamine; 5-Amino-5-(4-hydroxybenzyl)-6-(D-ribitylimino)-5,6-dihydrouracil; Dehydro coenzyme F420-0; Enolpyruvoyl-2-diphospho-5'-guanosine

Modules complete in this genome
Serine biosynthesis, glycerate-3P => serine (M00020)

Related pathways
Glycolysis / Gluconeogenesis; Pentose phosphate pathway; Glycine, serine and threonine metabolism; Lysine biosynthesis; Glyoxylate and dicarboxylate metabolism; Other carbon fixation pathways; Riboflavin metabolism; Folate biosynthesis; Nitrogen metabolism; Sulfur metabolism
